# Biosynthesis of various siderophores - Serratia odorifera
KEGG pathway sof00975
Organism: Serratia odorifera (Prokaryotes > Bacteria > Enterobacteria > Serratia)
Genes are placed on KEGG's reference pathway by orthology. The organism may not use every step.
Class: Metabolism > Biosynthesis of other secondary metabolites

Aerobactin biosynthesis, lysine => aerobactin (module M00918, complete in this genome):
Step 1: L-Lysine => N6-Hydroxy-L-lysine. L-Lysine + Oxygen + NADPH + H+ <=> N6-Hydroxy-L-lysine + NADP+ + H2O (R00448, EC 1.14.13.59). Catalysed by lysine N6-hydroxylase: iucD (NCTC11214_00581).
Step 2: N6-Hydroxy-L-lysine => N6-Acetyl-N6-hydroxy-L-lysine. Acetyl-CoA + N6-Hydroxy-L-lysine <=> CoA + N6-Acetyl-N6-hydroxy-L-lysine (R03168, EC 2.3.1.102). Catalysed by acetyl CoA:N6-hydroxylysine acetyl transferase: iucB (NCTC11214_00579).
Step 3: N6-Acetyl-N6-hydroxy-L-lysine + Citrate => N2-Citryl-N6-acetyl-N6-hydroxy-L-lysine. Citrate + N6-Acetyl-N6-hydroxy-L-lysine + ATP <=> N2-Citryl-N6-acetyl-N6-hydroxy-L-lysine + AMP + Diphosphate (R10090, EC 6.3.2.38). Catalysed by N2-citryl-N6-acetyl-N6-hydroxylysine synthase: iucA (NCTC11214_00578).
Step 4: N2-Citryl-N6-acetyl-N6-hydroxy-L-lysine => Aerobactin. N2-Citryl-N6-acetyl-N6-hydroxy-L-lysine + N6-Acetyl-N6-hydroxy-L-lysine + ATP <=> Aerobactin + AMP + Diphosphate (R10091, EC 6.3.2.39). Catalysed by aerobactin synthase: iucC (NCTC11214_00580).

Further reactions:
* Links L-Aspartate 4-semialdehyde and L-2,4-Diaminobutanoate. L-Glutamate + L-Aspartate 4-semialdehyde <=> 2-Oxoglutarate + L-2,4-Diaminobutanoate (R06977, EC 2.6.1.76). Catalysed by diaminobutyrate-2-oxoglutarate transaminase: dat_2 (NCTC11214_04452).
* Links L-2,4-Diaminobutanoate and 1,3-Diaminopropane. L-2,4-Diaminobutanoate <=> 1,3-Diaminopropane + CO2 (R07650, EC 4.1.1.86). Catalysed by L-2,4-diaminobutyrate decarboxylase: ddc_2 (NCTC11214_04450).

Modules complete in this genome:
* Aerobactin biosynthesis, lysine => aerobactin (M00918)
